# Protein homeostasis > proteolysis > serine-type peptidase activities > mitochondrion Clp-type protease complex > chaperone component ClpX

Organism: Tripterygium wilfordii
Source: MapMan bin assignment (PLAZA 5.0)

Genes assigned to this bin (4):
- TWI18G0635
- TWI23G1277
- TWI39G0843
- TWI59G1302

Identifier: 19.4.2.8.2
Parent bin: Protein homeostasis > proteolysis > serine-type peptidase activities > mitochondrion Clp-type protease complex
